L-methionine biosynthesis via salvage pathway in Sulfobacillus thermosulfidooxidans DSM 9293

Class: Amino-acid biosynthesis. Proteins placed by automatic annotation (unreviewed entries).

Sub-pathway: L-methionine from S-methyl-5-thio-alpha-D-ribose 1-phosphate
Step 1 of 6: S-methyl-5-thioribose-1-phosphate isomerase (EC 5.3.1.23). Genes: mtnA (SAMN00768000_1161, A0A1W1WBA0)
  5-(methylsulfanyl)-alpha-D-ribose 1-phosphate = 5-(methylsulfanyl)-D-ribulose 1-phosphate [RHEA:19989]
